Protein export - Corynebacterium massiliense
KEGG pathway cmas03060
Organism: Corynebacterium massiliense (Prokaryotes > Bacteria > Actinomycetota > Corynebacterium)
The steps and any description are KEGG's general ones. This genome's genes are matched to them by orthology.
Class: Genetic Information Processing > Folding, sorting and degradation

Genes:
CMASS_01820: preprotein translocase subunit SecY [K03076]
CMASS_01520: preprotein translocase subunit SecE [K03073]
CMASS_05610: preprotein translocase subunit SecG [K03075]
CMASS_05890: preprotein translocase subunit SecD [K03072]
CMASS_05885: preprotein translocase subunit SecF [K03074]
CMASS_05895: preprotein translocase subunit YajC [K03210]
yidC1 (CMASS_09885): Membrane protein insertase YidC [K03217]
yidC2 (CMASS_10260): Membrane protein insertase YidC [K03217]
CMASS_02705: preprotein translocase subunit SecA [K03070; EC 7.4.2.8]
CMASS_05185: preprotein translocase subunit SecA [K03070; EC 7.4.2.8]
ffh (CMASS_06745): Signal recognition particle protein [K03106; EC 3.6.5.4]
ftsY (CMASS_06780): Signal recognition particle receptor FtsY [K03110]
tatAd (CMASS_05325): Sec-independent protein translocase protein TatAd [K03116]
CMASS_04125: sec-independent translocase [K03117]
tatC (CMASS_05320): Sec-independent protein translocase protein TatC [K03118]
lepB1 (CMASS_06650): Signal peptidase I [K03100; EC 3.4.21.89]
lepB2 (CMASS_06655): Signal peptidase I [K03100; EC 3.4.21.89]
lspA (CMASS_06980): Lipoprotein signal peptidase [K03101; EC 3.4.23.36]
